L-lysine degradation via saccharopine pathway in Morella rubra

Class: Amino-acid degradation. Proteins placed by automatic annotation (unreviewed entries).

Sub-pathway: glutaryl-CoA from L-lysine
Step 6 of 6: dihydrolipoyllysine-residue succinyltransferase (EC 2.3.1.61). Genes: CJ030_MR8G005368 (A0A6A1UP62), CJ030_MR4G025859 (A0A6A1VQV7)
  N(6)-[(R)-dihydrolipoyl]-L-lysyl-[protein] + succinyl-CoA = N(6)-[(R)-S(8)-succinyldihydrolipoyl]-L-lysyl-[protein] + CoA [RHEA:15213]

Not placed at a step:
Other members. Genes: CJ030_MR6G029220 (A0A6A1VCY5)
